TRNA-queuosine biosynthesis in Pontibacter korlensis

Class: tRNA modification. Proteins placed by automatic annotation (unreviewed entries).

Member: tRNA-guanosine(34) preQ1 transglycosylase (EC 2.4.2.29). Genes: tgt (PKOR_10485, A0A0E3UWK0)
  7-aminomethyl-7-carbaguanine + guanosine(34) in tRNA = 7-aminomethyl-7-carbaguanosine(34) in tRNA + guanine [RHEA:24104]
Member: S-adenosylmethionine:tRNA ribosyltransferase-isomerase (EC 2.4.99.17). Genes: queA (PKOR_07210, A0A0E3ZD95), queA (PKOR_10860, A0A0E3ZGN5)
  7-aminomethyl-7-carbaguanosine(34) in tRNA + S-adenosyl-L-methionine = epoxyqueuosine(34) in tRNA + adenine + L-methionine + 2 H(+) [RHEA:32155]
Member: epoxyqueuosine reductase (EC 1.17.99.6). Genes: queG (PKOR_08925, A0A0E3UZ13)
  epoxyqueuosine(34) in tRNA + AH2 = queuosine(34) in tRNA + A + H2O [RHEA:32159]
